Organism: Billgrantia montanilacus. Proteins placed by automatic annotation (unreviewed entries).

Sub-pathway: FMN from riboflavin (ATP route)
Step 1 of 1: riboflavin kinase (EC 2.7.1.26); FAD synthase (EC 2.7.7.2). Genes: DU505_18410 (A0A368TRZ9)
  riboflavin + ATP = FMN + ADP + H(+) [RHEA:14357]
  FMN + ATP + H(+) = FAD + diphosphate [RHEA:17237]

Pathway: FMN biosynthesis (cofactor biosynthesis) in Billgrantia montanilacus.
